Non-phosphorylated Entner-Doudoroff pathway in Mesorhizobium japonicum MAFF 303099

Genome GCF_000009625.1 (Alphaproteobacteria); 10 of 11 orthologous groups present.

- Gdh, Glucose 1-dehydrogenase (COG1063; EC 1.1.1.47): MAFF_RS14105 (WP_010911596.1, 338 aa), MAFF_RS20175 (WP_010912802.1, 348 aa), MAFF_RS29020 (WP_010914585.1, 341 aa), MAFF_RS33725 (WP_010915510.1, 344 aa)
- Gld, Glucose 1-dehydrogenase (COG2303; EC 1.1.5.9): MAFF_RS05195 (WP_010909832.1, 537 aa), MAFF_RS11325 (WP_010911045.1, 538 aa), MAFF_RS13040 (WP_010911384.1, 499 aa), MAFF_RS13050 (WP_010911386.1, 542 aa), MAFF_RS13685 (WP_010911511.1, 535 aa), MAFF_RS19895 (WP_010912746.1, 479 aa), MAFF_RS21565 (WP_044551133.1, 480 aa), MAFF_RS27190 (WP_044551405.1, 498 aa), MAFF_RS27195 (WP_010914219.1, 548 aa), MAFF_RS27745 (WP_044549405.1, 514 aa), MAFF_RS27780 (WP_010914331.1, 543 aa), MAFF_RS28990 (WP_010914577.1, 537 aa), MAFF_RS31025 (WP_010914985.1, 550 aa), MAFF_RS34915 (WP_010916048.1, 507 aa)
- Gnl, Gluconolactonase (COG3386; EC 3.1.1.17): MAFF_RS07975 (WP_010910380.1, 347 aa), MAFF_RS07980 (WP_010910381.1, 707 aa), MAFF_RS17905 (WP_010912353.1, 306 aa), MAFF_RS18875 (WP_044548554.1, 286 aa), MAFF_RS19530 (WP_044548633.1, 291 aa), MAFF_RS30095 (WP_010914804.1, 301 aa), MAFF_RS31815 (WP_044551589.1, 287 aa)
- GntK, Gluconate kinase (COG3265; EC 2.7.1.12): MAFF_RS07815 (WP_244420736.1, 167 aa)
- GntF, Gluconate kinase (COG1070; EC 2.7.1.12): MAFF_RS15215 (WP_010911806.1, 459 aa), MAFF_RS15230 (WP_010911809.1, 424 aa), MAFF_RS20625 (WP_010912892.1, 484 aa), MAFF_RS23335 (WP_010913437.1, 458 aa), MAFF_RS29675 (WP_010914717.1, 517 aa)
- Gad, Gluconate dehydratase (COG4948; EC 4.2.1.39): MAFF_RS04340 (WP_010909670.1, 327 aa), MAFF_RS10225 (WP_010910828.1, 399 aa), MAFF_RS10235 (WP_010910830.1, 452 aa), MAFF_RS10240 (WP_010910831.1, 388 aa), MAFF_RS10270 (WP_010910837.1, 387 aa), MAFF_RS11330 (WP_010911046.1, 404 aa), MAFF_RS14205 (WP_010911616.1, 389 aa), MAFF_RS28940 (WP_010914566.1, 390 aa), MAFF_RS28960 (WP_244420646.1, 424 aa), MAFF_RS29175 (WP_010914616.1, 370 aa), MAFF_RS29995 (WP_010914784.1, 394 aa), MAFF_RS30000 (WP_010914785.1, 367 aa), MAFF_RS30085 (WP_010914802.1, 400 aa), MAFF_RS36425 (WP_010915929.1, 382 aa)
- CutA, Glyceraldehyde dehydrogenase large chain (COG1529; EC 1.2.99.8): MAFF_RS05685 (WP_010909926.1, 782 aa), MAFF_RS08765 (WP_010910532.1, 770 aa), MAFF_RS10115 (WP_010910804.1, 754 aa), MAFF_RS16095 (WP_010911984.1, 757 aa), MAFF_RS20055 (WP_244420583.1, 949 aa), MAFF_RS31385 (WP_032929491.1, 768 aa), MAFF_RS41145 (WP_044550630.1, 455 aa), MAFF_RS41150 (WP_010910368.1, 334 aa)
- CutB, Glyceraldehyde dehydrogenase medium chain (COG1319; EC 1.2.99.8): MAFF_RS05680 (WP_010909925.1, 265 aa), MAFF_RS07900 (WP_010910365.1, 264 aa), MAFF_RS08760 (WP_010910531.1, 327 aa), MAFF_RS10125 (WP_010910806.1, 286 aa), MAFF_RS20060 (WP_044548669.1, 287 aa)
- CutC, Glyceraldehyde dehydrogenase small chain (COG2080; EC 1.2.99.8): MAFF_RS05690 (WP_032930572.1, 166 aa), MAFF_RS07905 (WP_010910366.1, 160 aa), MAFF_RS08755 (WP_010910530.1, 157 aa), MAFF_RS10120 (WP_010910805.1, 158 aa), MAFF_RS16100 (WP_010911985.1, 153 aa), MAFF_RS20055 (WP_244420583.1, 949 aa)
- GckA, Glycerate 2-kinase (COG2379; EC 2.7.1.165): MAFF_RS21075 (WP_010912983.1, 421 aa)
Not found in this genome: GarK (COG1929)
